Integrated stress response (ISR) signaling pathway - Georhizobium profundi
KEGG pathway abaw04156
Organism: Georhizobium profundi (Prokaryotes > Bacteria > Alphaproteobacteria > Georhizobium)
The steps and any description are KEGG's general ones. This genome's genes are matched to them by orthology.
Class: Cellular Processes > Cell growth and death

Genes:
- dnaK (D5400_01260): molecular chaperone DnaK [K04043]
- groL (D5400_10255): chaperonin GroEL [K04077; EC 5.6.1.7]
- groL (D5400_18970): chaperonin GroEL [K04077; EC 5.6.1.7]
- D5400_20560: hypothetical protein [K04077; EC 5.6.1.7]
- D5400_20975: gamma-glutamylcyclotransferase [K07232; EC 4.3.2.7]
